Pathway: Methane metabolism - Intestinibaculum porci
KEGG pathway ebm00680
Organism: Intestinibaculum porci (Prokaryotes > Bacteria > other Bacillota > Intestinibaculum)
The steps and any description are KEGG's general ones. This genome's genes are matched to them by orthology.
Only part of this genome's gene assignments is listed here.
Class: Metabolism > Energy metabolism

## Serine biosynthesis, glycerate-3P => serine (module M00020, partly present)
(1) 3-Phospho-D-glycerate => 3-Phosphonooxypyruvate. 3-Phospho-D-glycerate + NAD+ <=> 3-Phosphonooxypyruvate + NADH + H+ (R01513, EC 1.1.1.95). Catalysed by D-3-phosphoglycerate dehydrogenase / 2-oxoglutarate reductase: SG0102_02940.
(2) 3-Phosphonooxypyruvate => O-Phospho-L-serine. O-Phospho-L-serine + 2-Oxoglutarate <=> 3-Phosphonooxypyruvate + L-Glutamate (R04173, EC 2.6.1.52). Catalysed by phosphoserine aminotransferase: SG0102_02930.
(3) O-Phospho-L-serine => L-Serine. Reaction R00582.

## Formaldehyde assimilation, ribulose monophosphate pathway (module M00345, partly present)
(1) D-Ribulose 5-phosphate + Formaldehyde => D-arabino-Hex-3-ulose 6-phosphate. Reaction R05338.
(2) D-arabino-Hex-3-ulose 6-phosphate => D-Fructose 6-phosphate. Reaction R05339.
(3) D-Fructose 6-phosphate => D-Fructose 1,6-bisphosphate. ATP + D-Fructose 6-phosphate <=> ADP + D-Fructose 1,6-bisphosphate (R00756, EC 2.7.1.11). Catalysed by 6-phosphofructokinase 1: pfkA_1 (SG0102_12010), pfkA_3 (SG0102_25160); ATP-dependent phosphofructokinase / diphosphate-dependent phosphofructokinase: pfkA_2 (SG0102_16270), pfp (SG0102_20850), pfkA3 (SG0102_25530).
(4) D-Fructose 1,6-bisphosphate <=> D-Glyceraldehyde 3-phosphate. D-Fructose 1,6-bisphosphate <=> Glycerone phosphate + D-Glyceraldehyde 3-phosphate (R01068, EC 4.1.2.13). Catalysed by fructose-bisphosphate aldolase, class II: SG0102_03380.

## Further reactions
* Glycine => L-Serine. 5,10-Methylenetetrahydrofolate + Glycine + H2O <=> Tetrahydrofolate + L-Serine (R00945, EC 2.1.2.1). Catalysed by glycine hydroxymethyltransferase: glyA (SG0102_29810).
* 2-Phospho-D-glycerate <=> Phosphoenolpyruvate. 2-Phospho-D-glycerate <=> Phosphoenolpyruvate + H2O (R00658, EC 4.2.1.11). Catalysed by enolase 1/2/3: eno (SG0102_26450).
* Acetate <=> Acetyl phosphate. ATP + Acetate <=> ADP + Acetyl phosphate (R00315, EC 2.7.2.1). Catalysed by acetate kinase: ackA_1 (SG0102_09460), ackA_2 (SG0102_10060).
* D-Fructose 1,6-bisphosphate => D-Fructose 6-phosphate. D-Fructose 1,6-bisphosphate + H2O <=> D-Fructose 6-phosphate + Orthophosphate (R00762, EC 3.1.3.11). Catalysed by fructose-1,6-bisphosphatase III: fbp (SG0102_19430).
* L-Serine => 5,10-Methylenetetrahydromethanopterin. L-Serine + 5,6,7,8-Tetrahydromethanopterin <=> 5,10-Methylenetetrahydromethanopterin + Glycine + H2O (R09099, EC 2.1.2.1). Catalysed by glycine hydroxymethyltransferase: glyA.
* 2-Phospho-D-glycerate <=> 3-Phospho-D-glycerate (R01518, EC 5.4.2.12). Catalysed by 2,3-bisphosphoglycerate-independent phosphoglycerate mutase: gpmI (SG0102_05480).
